Pathway: DNA replication - Clostridium perfringens ATCC 13124
KEGG pathway cpf03030
Organism: Clostridium perfringens ATCC 13124 (Prokaryotes > Bacteria > Clostridia > Clostridium)
The steps and any description are KEGG's general ones. This genome's genes are matched to them by orthology.
Class: Genetic Information Processing > Replication and repair

A complex network of interacting proteins and enzymes is required for DNA replication. Generally, DNA replication follows a multistep enzymatic pathway. At the DNA replication fork, a DNA helicase (DnaB or MCM complex) precedes the DNA synthetic machinery and unwinds the duplex parental DNA in cooperation with the SSB or RPA. On the leading strand, replication occurs continuously in a 5 to 3 direction, whereas on the lagging strand, DNA replication occurs discontinuously by synthesis and joining of short Okazaki fragments. In prokaryotes, the leading strand replication apparatus consists of a DNA polymerase (pol III core), a sliding clamp (beta), and a clamp loader (gamma delta complex). The DNA primase (DnaG) is needed to form RNA primers. Normally, during replication of the lagging-strand DNA template, an RNA primer is removed either by an RNase H or by the 5 to 3 exonuclease activity of DNA pol I, and the DNA ligase joins the Okazaki fragments. In eukaryotes, three DNA polymerases (alpha, delta, and epsilon) have been identified. DNA primase forms a permanent complex with DNA polymerase alpha. PCNA and RFC function as a clamp and a clamp loader. FEN 1 and RNase H1 remove the RNA from the Okazaki fragments and DNA ligase I joins the DNA.

Genes
  CPF_1655: exonuclease family protein [K02342; EC 2.7.7.7]
  CPF_1920: putative DNA polymerase III, epsilon subunit [K02342; EC 2.7.7.7]
  polC (CPF_1945): DNA polymerase III, alpha subunit, Gram-positive type [K03763; EC 2.7.7.7]
  dnaX (CPF_0052): DNA polymerase III, gamma and tau subunits [K02343; EC 2.7.7.7]
  CPF_2759: putative DNA polymerase III, delta prime subunit [K02341; EC 2.7.7.7]
  holA (CPF_2300): DNA polymerase III, delta subunit [K02340; EC 2.7.7.7]
  dnaN (CPF_0002): DNA polymerase III, beta subunit [K02338; EC 2.7.7.7]
  dnaB (CPF_1597): replicative DNA helicase [K02314; EC 5.6.2.3]
  dnaB (CPF_2970): replicative DNA helicase [K02314; EC 5.6.2.3]
  dnaG (CPF_2265): DNA primase [K02316; EC 2.7.7.101]
  CPF_0283: single-strand DNA-binding protein [K03111]
  CPF_1595: single-strand DNA-binding protein [K03111]
  CPF_1921: single-strand DNA binding protein [K03111]
  ssb (CPF_2977): single-strand binding protein [K03111]
  rnhB (CPF_1960): ribonuclease HII [K03470; EC 3.1.26.4]
  polA (CPF_2250): DNA polymerase I [K02335; EC 2.7.7.7]
  ligA (CPF_2541): DNA ligase, NAD-dependent [K01972; EC 6.5.1.2]
